# Glycine, serine and threonine metabolism - Cytobacillus kochii
KEGG pathway bko00260
Organism: Cytobacillus kochii (Prokaryotes > Bacteria > Bacilli > Cytobacillus)
Projected from a reference pathway through KEGG orthologs, so not all of it need apply to this organism.
Class: Metabolism > Amino acid metabolism

[Threonine biosynthesis, aspartate => homoserine => threonine (module M00018, complete in this genome)]
1) L-Aspartate => 4-Phospho-L-aspartate. ATP + L-Aspartate <=> ADP + 4-Phospho-L-aspartate (R00480, EC 2.7.2.4). Catalysed by aspartate kinase: CKF48_00335, CKF48_05035, CKF48_16695.
2) 4-Phospho-L-aspartate => L-Aspartate 4-semialdehyde. L-Aspartate 4-semialdehyde + Orthophosphate + NADP+ <=> 4-Phospho-L-aspartate + NADPH + H+ (R02291, EC 1.2.1.11). Catalysed by aspartate-semialdehyde dehydrogenase: asd (CKF48_00340), CKF48_21970.
3) L-Aspartate 4-semialdehyde <=> L-Homoserine. L-Homoserine + NAD+ <=> L-Aspartate 4-semialdehyde + NADH + H+ (R01773, EC 1.1.1.3). Catalysed by homoserine dehydrogenase: CKF48_02995, CKF48_14755. Alternatively: L-Homoserine + NADP+ <=> L-Aspartate 4-semialdehyde + NADPH + H+ (R01775, EC 1.1.1.3). Catalysed by homoserine dehydrogenase: CKF48_02995, CKF48_14755.
4) L-Homoserine => O-Phospho-L-homoserine. ATP + L-Homoserine <=> ADP + O-Phospho-L-homoserine (R01771, EC 2.7.1.39). Catalysed by homoserine kinase: CKF48_14765.
5) O-Phospho-L-homoserine => L-Threonine. O-Phospho-L-homoserine + H2O <=> L-Threonine + Orthophosphate (R01466, EC 4.2.3.1). Catalysed by threonine synthase: CKF48_14760.

[Glycine cleavage system (module M00621, complete in this genome)]
1) Glycine + Lipoylprotein <=> [Protein]-S8-aminomethyldihydrolipoyllysine + CO2 (R03425, EC 1.4.4.2). Catalysed by glycine cleavage system P protein (glycine dehydrogenase) subunit 1: CKF48_18025; glycine cleavage system P protein (glycine dehydrogenase) subunit 2: CKF48_18030.
2) [Protein]-S8-aminomethyldihydrolipoyllysine + Tetrahydrofolate <=> Dihydrolipoylprotein + 5,10-Methylenetetrahydrofolate + Ammonia (R04125, EC 2.1.2.10). Catalysed by glycine cleavage system T protein (aminomethyltransferase): gcvT (CKF48_18020).
3) Dihydrolipoylprotein => Lipoylprotein. Dihydrolipoylprotein + NAD+ <=> Lipoylprotein + NADH + H+ (R03815, EC 1.8.1.4). Catalysed by dihydrolipoyl dehydrogenase: lpdA (CKF48_01425), CKF48_14870, lpdA (CKF48_18320).
4) From the substrate of step 2: Glycine + Tetrahydrofolate => Ammonia + 5,10-Methylenetetrahydrofolate. Glycine + Tetrahydrofolate + NAD+ <=> 5,10-Methylenetetrahydrofolate + Ammonia + CO2 + NADH + H+ (R01221, EC 1.4.1.27). Catalysed by glycine cleavage system P protein (glycine dehydrogenase) subunit 1: CKF48_18025; glycine cleavage system P protein (glycine dehydrogenase) subunit 2: CKF48_18030; dihydrolipoyl dehydrogenase: lpdA, CKF48_14870; glycine cleavage system T protein (aminomethyltransferase): gcvT; glycine cleavage system H protein: gcvH (CKF48_14555).

[Betaine degradation, bacteria, betaine => pyruvate (module M00975, partly present)]
1) Betaine => N,N-Dimethylglycine. Reaction R13016. No gene is listed for this step.
2) N,N-Dimethylglycine => Sarcosine. Reaction R01564 or R01565 or R13028. No gene is listed for this step.
3) Sarcosine => Glycine. Sarcosine + H2O + Oxygen <=> Glycine + Formaldehyde + Hydrogen peroxide (R00610, EC 1.5.3.1). Catalysed by sarcosine oxidase: CKF48_07025.
4) Glycine <=> L-Serine. 5,10-Methylenetetrahydrofolate + Glycine + H2O <=> Tetrahydrofolate + L-Serine (R00945, EC 2.1.2.1). Catalysed by glycine hydroxymethyltransferase: CKF48_12240.
5) L-Serine => Pyruvate. L-Serine <=> Pyruvate + Ammonia (R00220, EC 4.3.1.17, 4.3.1.19). Catalysed by L-serine dehydratase: sdaAA (CKF48_22405), sdaAB (CKF48_22410); threonine dehydratase: CKF48_04635, CKF48_19490.

[Serine biosynthesis, glycerate-3P => serine (module M00020, partly present)]
1) 3-Phospho-D-glycerate <=> 3-Phosphonooxypyruvate. 3-Phospho-D-glycerate + NAD+ <=> 3-Phosphonooxypyruvate + NADH + H+ (R01513, EC 1.1.1.95). Catalysed by D-3-phosphoglycerate dehydrogenase / 2-oxoglutarate reductase: CKF48_12980, CKF48_18730.
2) 3-Phosphonooxypyruvate <=> O-Phospho-L-serine. O-Phospho-L-serine + 2-Oxoglutarate <=> 3-Phosphonooxypyruvate + L-Glutamate (R04173, EC 2.6.1.52). Catalysed by phosphoserine aminotransferase: CKF48_02640.
3) O-Phospho-L-serine => L-Serine. Reaction R00582. No gene is listed for this step.

[Further reactions]
* L-Cystathionine <=> L-Cysteine. L-Cystathionine + H2O <=> L-Cysteine + Ammonia + 2-Oxobutanoate (R01001, EC 4.4.1.1). Catalysed by cystathionine gamma-lyase / homocysteine desulfhydrase: CKF48_17425.
* L-Threonine <=> Glycine. L-Threonine <=> Glycine + Acetaldehyde (R00751, EC 4.1.2.48). Catalysed by threonine aldolase: CKF48_11875.
* Glycine <=> L-2-Amino-3-oxobutanoic acid. Acetyl-CoA + Glycine <=> CoA + L-2-Amino-3-oxobutanoic acid (R00371, EC 2.3.1.29). Catalysed by glycine C-acetyltransferase: CKF48_22185.
* Glycine <=> L-Allothreonine. L-Allothreonine <=> Glycine + Acetaldehyde (R06171, EC 4.1.2.48). Catalysed by threonine aldolase: CKF48_11875.
* L-Threonine => 2-Oxobutanoate. L-Threonine <=> 2-Oxobutanoate + Ammonia (R00996, EC 4.3.1.19). Catalysed by threonine dehydratase: CKF48_04635, CKF48_19490.
* D-Serine <=> Pyruvate. D-Serine <=> Pyruvate + Ammonia (R00221, EC 4.3.1.18). Catalysed by D-serine dehydratase: CKF48_08205.
* L-Serine => Phosphatidylserine. CDP-diacylglycerol + L-Serine <=> CMP + Phosphatidylserine (R01800, EC 2.7.8.8). Catalysed by CDP-diacylglycerol---serine O-phosphatidyltransferase: pssA (CKF48_20325).
* L-Serine => L-Tryptophan. L-Serine + Indoleglycerol phosphate <=> L-Tryptophan + D-Glyceraldehyde 3-phosphate + H2O (R02722, EC 4.2.1.20). Catalysed by tryptophan synthase alpha chain: CKF48_20175; tryptophan synthase beta chain: trpB (CKF48_20170).
* D-Glycerate => 2-Phospho-D-glycerate. D-Glycerate + ATP <=> 2-Phospho-D-glycerate + ADP (R08572, EC 2.7.1.165). Catalysed by glycerate 2-kinase: CKF48_11330, CKF48_12645.
* 2-Phospho-D-glycerate <=> 3-Phospho-D-glycerate (R01518, EC 5.4.2.11, 5.4.2.12). Catalysed by 2,3-bisphosphoglycerate-dependent phosphoglycerate mutase: CKF48_06855, CKF48_21565, CKF48_23365; 2,3-bisphosphoglycerate-independent phosphoglycerate mutase: CKF48_13995.

[Modules complete in this genome]
* Threonine biosynthesis, aspartate => homoserine => threonine (M00018)
* Glycine cleavage system (M00621)
